Gluconeogenesis in Sphingomonas abaci

Class: Carbohydrate biosynthesis. Proteins placed by automatic annotation (unreviewed entries).

Member: glucose-6-phosphate isomerase (EC 5.3.1.9). Genes: pgi (GGQ96_001769, A0A7W7EY01)
  alpha-D-glucose 6-phosphate = beta-D-fructose 6-phosphate [RHEA:11816]
Member: triose-phosphate isomerase (EC 5.3.1.1). Genes: tpiA (GGQ96_001976, A0A7W7AIV7)
  D-glyceraldehyde 3-phosphate = dihydroxyacetone phosphate [RHEA:18585]
